L-serine biosynthesis in Cochlearius cochlearius

Class: Amino-acid biosynthesis. Proteins placed by automatic annotation (unreviewed entries).

Sub-pathway: L-serine from 3-phospho-D-glycerate
Step 2 of 3: phosphoserine transaminase (EC 2.6.1.52). Genes: Psat1 (COCCOC_R13033, A0A7K8PKE8)
  O-phospho-L-serine + 2-oxoglutarate = 3-phosphooxypyruvate + L-glutamate [RHEA:14329]
Step 3 of 3: phosphoserine phosphatase (EC 3.1.3.3). Genes: Psph (COCCOC_R08521, A0A7K8Q101)
  O-phospho-L-serine + H2O = L-serine + phosphate [RHEA:21208]
  O-phospho-D-serine + H2O = D-serine + phosphate [RHEA:24873]
